Organism: Musa acuminata
Source: MapMan bin assignment (PLAZA 5.0)

Genes assigned to this bin (1):
- Ma04_g32000

MapMan bin: Protein modification > lipidation > glycophosphatidylinositol (GPI) anchor addition > GPI pre-assembly > phosphoethanolamine transferase-II (PIG-F)
Identifier: 18.3.4.1.7
Parent bin: Protein modification > lipidation > glycophosphatidylinositol (GPI) anchor addition > GPI pre-assembly
